IMP biosynthesis via de novo pathway in Talaromyces stipitatus ATCC 10500

Class: Purine metabolism. Proteins placed by automatic annotation (unreviewed entries).

Sub-pathway: 5-amino-1-(5-phospho-D-ribosyl)imidazole from N(2)-formyl-N(1)-(5-phospho-D-ribosyl)glycinamide
Step 1 of 2: phosphoribosylformylglycinamidine synthase (EC 6.3.5.3). Genes: TSTA_115500 (B8MAR2)
  N(2)-formyl-N(1)-(5-phospho-beta-D-ribosyl)glycinamide + L-glutamine + ATP + H2O = 2-formamido-N(1)-(5-O-phospho-beta-D-ribosyl)acetamidine + L-glutamate + ADP + phosphate + H(+) [RHEA:17129]
Step 2 of 2: phosphoribosylformylglycinamidine cyclo-ligase (EC 6.3.3.1); phosphoribosylamine--glycine ligase (EC 6.3.4.13). Genes: TSTA_004840 (B8MTN4)
  2-formamido-N(1)-(5-O-phospho-beta-D-ribosyl)acetamidine + ATP = 5-amino-1-(5-phospho-beta-D-ribosyl)imidazole + ADP + phosphate + H(+) [RHEA:23032]
  5-phospho-beta-D-ribosylamine + glycine + ATP = N(1)-(5-phospho-beta-D-ribosyl)glycinamide + ADP + phosphate + H(+) [RHEA:17453]

Sub-pathway: 5-amino-1-(5-phospho-D-ribosyl)imidazole-4-carboxylate from 5-amino-1-(5-phospho-D-ribosyl)imidazole (carboxylase route)
Step 1 of 1: phosphoribosylaminoimidazole carboxylase (EC 4.1.1.21). Genes: TSTA_078470 (B8LXI7)
  5-amino-1-(5-phospho-D-ribosyl)imidazole-4-carboxylate + H(+) = 5-amino-1-(5-phospho-beta-D-ribosyl)imidazole + CO2 [RHEA:10792]

Sub-pathway: 5-amino-1-(5-phospho-D-ribosyl)imidazole-4-carboxamide from 5-amino-1-(5-phospho-D-ribosyl)imidazole-4-carboxylate
Step 2 of 2: adenylosuccinate lyase (EC 4.3.2.2). Genes: TSTA_049690 (B8MLJ8)
  (2S)-2-[5-amino-1-(5-phospho-beta-D-ribosyl)imidazole-4-carboxamido]succinate = 5-amino-1-(5-phospho-beta-D-ribosyl)imidazole-4-carboxamide + fumarate [RHEA:23920]
  N(6)-(1,2-dicarboxyethyl)-AMP = fumarate + AMP [RHEA:16853]

Sub-pathway: IMP from 5-formamido-1-(5-phospho-D-ribosyl)imidazole-4-carboxamide
Step 1 of 1: IMP cyclohydrolase (EC 3.5.4.10); phosphoribosylaminoimidazolecarboxamide formyltransferase (EC 2.1.2.3). Genes: TSTA_046980 (B8MK91)
  IMP + H2O = 5-formamido-1-(5-phospho-D-ribosyl)imidazole-4-carboxamide [RHEA:18445]
  (6R)-10-formyltetrahydrofolate + 5-amino-1-(5-phospho-beta-D-ribosyl)imidazole-4-carboxamide = 5-formamido-1-(5-phospho-D-ribosyl)imidazole-4-carboxamide + (6S)-5,6,7,8-tetrahydrofolate [RHEA:22192]

Sub-pathway: N(1)-(5-phospho-D-ribosyl)glycinamide from 5-phospho-alpha-D-ribose 1-diphosphate
Step 1 of 2: amidophosphoribosyltransferase (EC 2.4.2.14). Genes: TSTA_004200 (B8MTC1)
  5-phospho-beta-D-ribosylamine + L-glutamate + diphosphate = 5-phospho-alpha-D-ribose 1-diphosphate + L-glutamine + H2O [RHEA:14905]

Not placed at a step:
Other members. Genes: TSTA_102630 (B8MNE3)
